Fc epsilon RI signaling pathway - Bos taurus (cow)
KEGG pathway bta04664
Organism: Bos taurus (cow) (Eukaryotes > Animals > Mammals > Artiodactyla)
Genes are placed on KEGG's reference pathway by orthology. The organism may not use every step.
Class: Organismal Systems > Immune system

Fc epsilon RI-mediated signaling pathways in mast cells are initiated by the interaction of antigen (Ag) with IgE bound to the extracellular domain of the alpha chain of Fc epsilon RI. The activation pathways are regulated both positively and negatively by the interactions of numerous signaling molecules. Mast cells that are thus activated release preformed granules which contain biogenic amines (especially histamines) and proteoglycans (especially heparin). The activation of phospholipase A2 causes the release of membrane lipids followed by development of lipid mediators such as leukotrienes (LTC4, LTD4 and LTE4) and prostaglandins (especially PDG2). There is also secretion of cytokines, the most important of which are TNF-alpha, IL-4 and IL-5. These mediators and cytokines contribute to inflammatory responses.

Interactions and regulation (reference wiring, genes placed by orthology)
100300716 [IGH] group (100300716 [IGH], 100300806 [IGH], 104968484 [IGH], 524810 [IGH]) activates the complex of MS4A2 + FCER1A + FCER1G.
INPP5D inhibits Phosphatidylinositol-3,4,5-trisphosphate.
Phosphatidylinositol-3,4,5-trisphosphate binds PLCG1/PLCG2.
PLCG1/PLCG2 activates D-myo-Inositol 1,4,5-trisphosphate.
LYN activates MS4A2, FCER1G, BTK and SYK by phosphorylation.
LYN inhibits FYN.
BTK activates PLCG1/PLCG2 by phosphorylation.
FYN activates GAB2 by phosphorylation.
GAB2 activates PIK3CA group (PIK3CA, PIK3CD, PIK3CB, PIK3CG, PIK3R1, PIK3R2, PIK3R3, PIK3R5).
PIK3CA group activates PDPK1 and RAC1/RAC2/RAC3.
PDPK1 activates AKT3/AKT1/AKT2.
RAC1/RAC2/RAC3 activates MAP2K4/MAP2K7 and MAP2K3/MAP2K6.
MAP2K3/MAP2K6 activates MAPK12 group (MAPK12, MAPK14, MAPK13, MAPK11).
MAP2K4/MAP2K7 activates MAPK9/MAPK10/MAPK8.
SYK activates PLCG1/PLCG2, PIK3CA group, LCP2, VAV2/VAV3/VAV1 and LAT by phosphorylation.
SYK activates GAB2.
SYK binds FCER1G.
LCP2 activates PLCG1/PLCG2 and VAV2/VAV3/VAV1.
VAV2/VAV3/VAV1 activates RAC1/RAC2/RAC3.
LAT activates GRB2.
GRB2 activates SOS2/SOS1.
SOS2/SOS1 activates HRAS group (HRAS, KRAS, NRAS, 100847184 [HRAS]).
HRAS group activates RAF1.
RAF1 activates MAP2K1/MAP2K2/101905399 [MAP2K1].
MAP2K1/MAP2K2/101905399 [MAP2K1] activates MAPK1/MAPK3 by phosphorylation.
MAPK1/MAPK3 activates PLA2G4B group (PLA2G4B, PLA2G4F, PLA2G4A, PLA2G4E, PLA2G4D).
PLA2G4B group activates Arachidonate.
100300716 [IGH] group activates the complex of FCER1G + MS4A2 + FCER1A.

Genes
ALOX5 (404074): polyunsaturated fatty acid 5-lipoxygenase [K00461; EC 1.13.11.34]
PIK3CA (282306): phosphatidylinositol 4,5-bisphosphate 3-kinase catalytic subunit alpha isoform [K00922; EC 2.7.1.153]
PIK3CD (504531): phosphatidylinositol 4,5-bisphosphate 3-kinase catalytic subunit delta isoform [K00922; EC 2.7.1.153]
PIK3CB (517948): phosphatidylinositol 4,5-bisphosphate 3-kinase catalytic subunit beta isoform [K00922; EC 2.7.1.153]
PIK3CG (530001): phosphatidylinositol 4,5-bisphosphate 3-kinase catalytic subunit gamma isoform [K00922; EC 2.7.1.153]
PLCG1 (281987): 1-phosphatidylinositol 4,5-bisphosphate phosphodiesterase gamma-1 [K01116; EC 3.1.4.11]
PIK3R1 (282307): phosphatidylinositol 3-kinase regulatory subunit alpha [K02649]
PIK3R2 (282308): phosphatidylinositol 3-kinase regulatory subunit beta [K02649]
PIK3R3 (286865): phosphatidylinositol 3-kinase regulatory subunit gamma [K02649]
PIK3R5 (614838): phosphoinositide 3-kinase regulatory subunit 5 isoform X3 [K02649]
PRKCA (282001): protein kinase C alpha type [K02677; EC 2.7.11.13]
HRAS (100298939): GTPase HRas isoform 1 [K02833]
100847184: GTPase HRas-like [K02833]
INPP5D (507329): phosphatidylinositol 3,4,5-trisphosphate 5-phosphatase 1 [K03084; EC 3.1.3.86]
SOS2 (100138040): son of sevenless homolog 2 [K03099]
SOS1 (537682): son of sevenless homolog 1 isoform X1 [K03099]
TNF (280943): tumor necrosis factor [K03156]
GRB2 (535298): growth factor receptor-bound protein 2 [K04364]
RAF1 (521196): RAF proto-oncogene serine/threonine-protein kinase [K04366; EC 2.7.11.1]
101905399: LOW QUALITY PROTEIN: dual specificity mitogen-activated protein kinase kinase 1-like [K04368; EC 2.7.12.2]
MAP2K1 (533199): dual specificity mitogen-activated protein kinase kinase 1 [K04368; EC 2.7.12.2]
MAP2K2 (510434): dual specificity mitogen-activated protein kinase kinase 2 [K04369; EC 2.7.12.2]
MAPK1 (327672): mitogen-activated protein kinase 1 [K04371; EC 2.7.11.24]
MAPK3 (531391): mitogen-activated protein kinase 3 [K04371; EC 2.7.11.24]
RAC1 (281440): ras-related C3 botulinum toxin substrate 1 [K04392]
MAP2K4 (526469): dual specificity mitogen-activated protein kinase kinase 4 [K04430; EC 2.7.12.2]
MAP2K7 (787278): dual specificity mitogen-activated protein kinase kinase 7 isoform X1 [K04431; EC 2.7.12.2]
MAP2K3 (516039): dual specificity mitogen-activated protein kinase kinase 3 [K04432; EC 2.7.12.2]
MAP2K6 (286883): dual specificity mitogen-activated protein kinase kinase 6 [K04433; EC 2.7.12.2]
MAPK9 (534125): mitogen-activated protein kinase 9 [K04440; EC 2.7.11.24]
MAPK10 (537631): mitogen-activated protein kinase 10 isoform 2 [K04440; EC 2.7.11.24]
MAPK8 (539941): mitogen-activated protein kinase 8 [K04440; EC 2.7.11.24]
MAPK12 (512943): mitogen-activated protein kinase 12 [K04441; EC 2.7.11.24]
MAPK14 (534492): mitogen-activated protein kinase 14 [K04441; EC 2.7.11.24]
MAPK13 (535327): mitogen-activated protein kinase 13 [K04441; EC 2.7.11.24]
MAPK11 (618906): mitogen-activated protein kinase 11 [K04441; EC 2.7.11.24]
AKT3 (100137872): RAC-gamma serine/threonine-protein kinase [K04456; EC 2.7.11.1]
AKT1 (280991): RAC-alpha serine/threonine-protein kinase [K04456; EC 2.7.11.1]
AKT2 (534923): RAC-beta serine/threonine-protein kinase [K04456; EC 2.7.11.1]
IL3 (280823): interleukin-3 precursor [K04736]
CSF2 (281095): granulocyte-macrophage colony-stimulating factor precursor [K05427]
IL5 (280825): interleukin-5 precursor [K05428]
IL4 (280824): interleukin-4 precursor [K05430]
IL13 (281247): interleukin-13 precursor [K05435]
FYN (527263): tyrosine-protein kinase Fyn [K05703; EC 2.7.10.2]
VAV2 (515718): guanine nucleotide exchange factor VAV2 isoform X1 [K05730]
VAV3 (521961): guanine nucleotide exchange factor VAV3 isoform X1 [K05730]
VAV1 (617345): proto-oncogene vav [K05730]
LYN (534996): tyrosine-protein kinase Lyn [K05854; EC 2.7.10.2]
SYK (515515): tyrosine-protein kinase SYK [K05855; EC 2.7.10.2]
PLCG2 (100337091): 1-phosphatidylinositol 4,5-bisphosphate phosphodiesterase gamma-2 [K05859; EC 3.1.4.11]
PDPK1 (100138102): 3-phosphoinositide-dependent protein kinase 1 isoform X1 [K06276; EC 2.7.11.1]
100300716: immunoglobulin heavy variable 4-38-2 [K06856]
100300806: immunoglobulin heavy variable 4-59 isoform X1 [K06856]
104968484: immunoglobulin heavy variable 4-59 [K06856]
524810: IgM precursor [K06856]
LCP2 (513244): lymphocyte cytosolic protein 2 [K07361]
LAT (514735): linker for activation of T-cells family member 1 precursor [K07362]
BTK (533459): tyrosine-protein kinase BTK [K07370; EC 2.7.10.2]
KRAS (541140): GTPase KRas [K07827]
NRAS (506322): GTPase NRas [K07828]
RAC2 (327671): ras-related C3 botulinum toxin substrate 2 [K07860]
RAC3 (619066): ras-related C3 botulinum toxin substrate 3 [K07861]
FCER1G (282226): high affinity immunoglobulin epsilon receptor subunit gamma precursor [K07983]
FCER1A (506783): high affinity immunoglobulin epsilon receptor subunit alpha precursor [K08089]
MS4A2 (531987): high affinity immunoglobulin epsilon receptor subunit beta [K08090]
GAB2 (529346): GRB2-associated-binding protein 2 isoform X3 [K08091]
PLA2G4B (505485): cytosolic phospholipase A2 beta [K16342; EC 3.1.1.4]
PLA2G4F (522866): cytosolic phospholipase A2 zeta [K16342; EC 3.1.1.4]
PLA2G4A (525072): cytosolic phospholipase A2 [K16342; EC 3.1.1.4]
PLA2G4E (526364): cytosolic phospholipase A2 epsilon isoform X1 [K16342; EC 3.1.1.4]
PLA2G4D (531209): cytosolic phospholipase A2 delta [K16342; EC 3.1.1.4]
ALOX5AP (613869): arachidonate 5-lipoxygenase-activating protein [K20735]
